D-ribose degradation in Marininema halotolerans

Class: Carbohydrate metabolism. Proteins placed by automatic annotation (unreviewed entries).

Sub-pathway: D-ribose 5-phosphate from beta-D-ribopyranose
Step 2 of 2: ribokinase (EC 2.7.1.15). Genes: rbsK (SAMN05444972_10225, A0A1I6PNH2)
  D-ribose + ATP = D-ribose 5-phosphate + ADP + H(+) [RHEA:13697]
